Lysine metabolism in Aeromonas bestiarum
Subsystem of Aeromonas_bestiarum_S24_bc24_testmultiplegenomes (TheMEMOLab/SalmonMicrobialGenomeAtlas_SMGA), a genome-scale metabolic model of Aeromonas bestiarum. It holds 10 reactions and 9 genes.

1. dihydrodipicolinate synthase
   L-Aspartate 4-semialdehyde + Pyruvate -> 2,3-Dihydrodipicolinate + 2 H2O + H+  (cytosol)
   Genes: Aeromonas_bestiarum_S24_bc24__testmultiplegenomes.RAST.CDS.1189 or Aeromonas_bestiarum_S24_bc24__testmultiplegenomes.RAST.CDS.4290

2. dihydrodipicolinate reductase (NADPH), EC 1.3.1.26
   2,3-Dihydrodipicolinate + H+ + NADPH -> NADP+ + 2,3,4,5-Tetrahydrodipicolinate  (cytosol)
   Genes: Aeromonas_bestiarum_S24_bc24__testmultiplegenomes.RAST.CDS.2331

3. 2,3,4,5-Tetrahydrodipicolinate:NAD+ oxidoreductase
   NAD+ + 2,3,4,5-Tetrahydrodipicolinate <-> 2,3-Dihydrodipicolinate + H+ + NADH  (cytosol)
   Genes: Aeromonas_bestiarum_S24_bc24__testmultiplegenomes.RAST.CDS.2331

4. tetrahydrodipicolinate succinylase, EC 2.3.1.117
   H2O + Succinyl-CoA + 2,3,4,5-Tetrahydrodipicolinate -> CoA + N-Succinyl-2-L-amino-6-oxoheptanedioate  (cytosol)
   Genes: Aeromonas_bestiarum_S24_bc24__testmultiplegenomes.RAST.CDS.3970 or Aeromonas_bestiarum_S24_bc24__testmultiplegenomes.RAST.CDS.11

5. succinyldiaminopimelate transaminase, EC 2.6.1.17
   2-Oxoglutarate + N-Succinyl-LL-2,6-diaminoheptanedioate <-> L-glutamate + N-Succinyl-2-L-amino-6-oxoheptanedioate  (cytosol)

6. L-2-Amino-6-oxopimelate conversion to 2,3,4,5-Tetrahydrodipicolinate (spontaneous)
   L-2-Amino-6-oxopimelate -> H2O + H+ + 2,3,4,5-Tetrahydrodipicolinate  (cytosol)

7. succinyl-diaminopimelate desuccinylase, EC 3.5.1.18
   H2O + N-Succinyl-LL-2,6-diaminoheptanedioate -> LL-2,6-Diaminoheptanedioate + Succinate  (cytosol)
   Genes: Aeromonas_bestiarum_S24_bc24__testmultiplegenomes.RAST.CDS.3597

8. diaminopimelate epimerase, EC 5.1.1.7
   LL-2,6-Diaminoheptanedioate <-> meso-2,6-Diaminoheptanedioate  (cytosol)
   Genes: Aeromonas_bestiarum_S24_bc24__testmultiplegenomes.RAST.CDS.223

9. diaminopimelate decarboxylase, EC 4.1.1.20
   meso-2,6-Diaminoheptanedioate + H+ -> CO2 + L-lysine  (cytosol)
   Genes: Aeromonas_bestiarum_S24_bc24__testmultiplegenomes.RAST.CDS.224

10. lysine decarboxylase, EC 4.1.1.18
   H+ + L-lysine -> 1,5-Diaminopentane + CO2  (cytosol)
   Genes: Aeromonas_bestiarum_S24_bc24__testmultiplegenomes.RAST.CDS.3944

Genes: Aeromonas_bestiarum_S24_bc24__testmultiplegenomes.RAST.CDS.224, Aeromonas_bestiarum_S24_bc24__testmultiplegenomes.RAST.CDS.223, Aeromonas_bestiarum_S24_bc24__testmultiplegenomes.RAST.CDS.2331, Aeromonas_bestiarum_S24_bc24__testmultiplegenomes.RAST.CDS.1189, Aeromonas_bestiarum_S24_bc24__testmultiplegenomes.RAST.CDS.4290, Aeromonas_bestiarum_S24_bc24__testmultiplegenomes.RAST.CDS.3944, Aeromonas_bestiarum_S24_bc24__testmultiplegenomes.RAST.CDS.3597, Aeromonas_bestiarum_S24_bc24__testmultiplegenomes.RAST.CDS.3970, Aeromonas_bestiarum_S24_bc24__testmultiplegenomes.RAST.CDS.11